Protein homeostasis > protein quality control > ER Quality Control (ERQC) machinery > calnexin/calreticulin chaperone system > CNX-CRT cycle > lectin chaperone (CRT)
Citrus clementina, MapMan bin assignment (PLAZA 5.0)

Identifier: 19.1.1.1.1.2
Parent bin: Protein homeostasis > protein quality control > ER Quality Control (ERQC) machinery > calnexin/calreticulin chaperone system > CNX-CRT cycle

Genes assigned to this bin (3):
- LOC18040013 (calreticulin-3)
- LOC18041483 (calreticulin)
- LOC18048785 (calreticulin-3)
